# Protein biosynthesis > aminoacyl-tRNA synthetase activities > tyrosine-tRNA ligase

Organism: Setaria viridis
Source: MapMan bin assignment (PLAZA 5.0)

Genes assigned to this bin (4):
LOC117838666 LOC117854778 LOC117855895 LOC117862168

Identifier: 17.2.21
Parent bin: Protein biosynthesis > aminoacyl-tRNA synthetase activities
